Organism: Arabidopsis thaliana

Ligands in cell-cell communication lists:
AGP31 (Non-classical arabinogalactan protein 31): listed by PlantPhoneDB; from STRING
AT3G05910: listed by PlantPhoneDB; from STRING
AT3G24480: listed by PlantPhoneDB; from STRING
AT4G18670: listed by PlantPhoneDB; from STRING

Receptor: AGP9
Protein name: Classical arabinogalactan protein 9